Organism: Homo sapiens
Evidence: text mining, prediction, high-throughput screens or automatic expansion of pathway diagrams; not curated as such by hand

Text-mined or predicted regulation:
E2F3 (Transcription factor E2F3) regulates transcription of [this gene product] [FANTOM4, DoRothEA confidence D; PMID 16721057]
NFKB1 complex induces transcription of [this gene product] [ExTRI; PMID 16829531]
NFKB1+NFKB2 complex induces transcription of [this gene product] [ExTRI; PMID 16829531]
NFKB1+REL complex induces transcription of [this gene product] [ExTRI; PMID 16829531]
NFKB1+RELA complex induces transcription of [this gene product] [ExTRI; PMID 16829531]
NFKB1+RELB complex induces transcription of [this gene product] [ExTRI; PMID 16829531]
NFKB2 complex induces transcription of [this gene product] [ExTRI; PMID 16829531]
NFKB2+REL complex induces transcription of [this gene product] [ExTRI; PMID 16829531]
NFKB2+RELA complex induces transcription of [this gene product] [ExTRI; PMID 16829531]
NFKB2+RELB complex induces transcription of [this gene product] [ExTRI; PMID 16829531]
NFYA (Nuclear transcription factor Y subunit alpha) regulates transcription of [this gene product] [FANTOM4, DoRothEA confidence D; PMID 12483538]
REL complex induces transcription of [this gene product] [ExTRI; PMID 16829531]
RELA complex induces transcription of [this gene product] [ExTRI; PMID 16829531]
RELA+RELB complex induces transcription of [this gene product] [ExTRI; PMID 16829531]
RELB complex induces transcription of [this gene product] [ExTRI; PMID 16829531]
REL+RELA complex induces transcription of [this gene product] [ExTRI; PMID 16829531]
REL+RELB complex induces transcription of [this gene product] [ExTRI; PMID 16829531]
TFAP2A (Transcription factor AP-2-alpha) induces transcription of [this gene product] [ExTRI; PMID 12595566]
Transcription factors without a cited paper, each regulates transcription of [this gene product]: CTCF, ETS1, FOS, FOXA1, SPI1, STAT1, ZNF263 [PAZAR, DoRothEA confidence D]; E2F1, E2F4 [ENCODE-proximal, PAZAR, DoRothEA confidence D]; GLYR1, NFATC1, RARA, TFDP1, ZNF589 [ReMap, DoRothEA confidence D]; MYB [RegNetwork, TRED, DoRothEA confidence D]; STAT5A [HOCOMOCO, ReMap, DoRothEA confidence C]

Target: DEK
Identifier: P35659
Protein name: Protein DEK